Pathway: Cysteine and methionine metabolism - Methylotenera mobilis
KEGG pathway mmb00270
Organism: Methylotenera mobilis (Prokaryotes > Bacteria > Betaproteobacteria > Methylotenera)
Genes are placed on KEGG's reference pathway by orthology. The organism may not use every step.
Class: Metabolism > Amino acid metabolism

Cysteine and methionine are sulfur-containing amino acids. Cysteine is synthesized from serine through different pathways in different organism groups. In bacteria and plants, cysteine is converted from serine (via acetylserine) by transfer of hydrogen sulfide. In animals, methionine-derived homocysteine is used as sulfur source and its condensation product with serine (cystathionine) is converted to cysteine. Cysteine is metabolized to pyruvate in multiple routes. Methionine is an essential amino acid, which animals cannot synthesize. In bacteria and plants, methionine is synthesized from aspartate. S-Adenosylmethionine (SAM), synthesized from methionine and ATP, is a methyl group donor in many important transfer reactions including DNA methylation for regulation of gene expression. SAM may also be used to regenerate methionine in the methionine salvage pathway.

Cysteine biosynthesis, serine => cysteine (module M00021, complete in this genome):
(1) L-Serine <=> O-Acetyl-L-serine. L-Serine + Acetyl-CoA <=> O-Acetyl-L-serine + CoA (R00586, EC 2.3.1.30). Catalysed by serine O-acetyltransferase: Mmol_0798, Mmol_1670.
(2) O-Acetyl-L-serine + Hydrogen sulfide => L-Cysteine. O-Acetyl-L-serine + Hydrogen sulfide <=> L-Cysteine + Acetate (R00897, EC 2.5.1.47). Catalysed by cysteine synthase: Mmol_0796.

Methionine biosynthesis, aspartate => homoserine => methionine (module M00017, partly present):
(1) L-Aspartate => 4-Phospho-L-aspartate. ATP + L-Aspartate <=> ADP + 4-Phospho-L-aspartate (R00480, EC 2.7.2.4). Catalysed by aspartate kinase: Mmol_1906.
(2) 4-Phospho-L-aspartate => L-Aspartate 4-semialdehyde. L-Aspartate 4-semialdehyde + Orthophosphate + NADP+ <=> 4-Phospho-L-aspartate + NADPH + H+ (R02291, EC 1.2.1.11). Catalysed by aspartate-semialdehyde dehydrogenase: Mmol_0975.
(3) L-Aspartate 4-semialdehyde <=> L-Homoserine. L-Homoserine + NAD+ <=> L-Aspartate 4-semialdehyde + NADH + H+ (R01773, EC 1.1.1.3). Catalysed by homoserine dehydrogenase: Mmol_1533. Alternatively: L-Homoserine + NADP+ <=> L-Aspartate 4-semialdehyde + NADPH + H+ (R01775, EC 1.1.1.3). Catalysed by homoserine dehydrogenase: Mmol_1533.
(4) L-Homoserine <=> O-Succinyl-L-homoserine. Succinyl-CoA + L-Homoserine <=> CoA + O-Succinyl-L-homoserine (R01777, EC 2.3.1.46). Catalysed by homoserine O-acetyltransferase/O-succinyltransferase: Mmol_2244.
(5) O-Succinyl-L-homoserine => L-Cystathionine. Reaction R03260. No gene is listed for this step.
(6) From the product of step 3: L-Homoserine => O-Phospho-L-homoserine. Reaction R01771. No gene is listed for this step.
(7) O-Phospho-L-homoserine => L-Cystathionine. Reaction R13363. No gene is listed for this step.
(8) L-Cystathionine => L-Homocysteine. Reaction R01286. No gene is listed for this step.
(9) L-Homocysteine => L-Methionine. 5-Methyltetrahydrofolate + L-Homocysteine <=> Tetrahydrofolate + L-Methionine (R00946, EC 2.1.1.13). Catalysed by 5-methyltetrahydrofolate--homocysteine methyltransferase: Mmol_2286. Alternatively: 5-Methyltetrahydropteroyltri-L-glutamate + L-Homocysteine <=> Tetrahydropteroyltri-L-glutamate + L-Methionine (R04405, EC 2.1.1.14). Catalysed by 5-methyltetrahydropteroyltriglutamate--homocysteine methyltransferase: Mmol_0966.

Methionine degradation (module M00035, partly present):
(1) L-Methionine => S-Adenosyl-L-methionine. Orthophosphate + Diphosphate + S-Adenosyl-L-methionine <=> ATP + L-Methionine + H2O (R00177, EC 2.5.1.6). Catalysed by S-adenosylmethionine synthetase: Mmol_2193.
(2) S-Adenosyl-L-methionine => S-Adenosyl-L-homocysteine. S-Adenosyl-L-methionine + DNA cytosine <=> S-Adenosyl-L-homocysteine + 5-Methylcytosine in DNA (R04858, EC 2.1.1.37). Catalysed by DNA (cytosine-5)-methyltransferase 1: Mmol_0482, Mmol_1848.
(3) S-Adenosyl-L-homocysteine => L-Homocysteine. S-Adenosyl-L-homocysteine + H2O <=> Adenosine + L-Homocysteine (R00192, EC 3.13.2.1). Catalysed by adenosylhomocysteinase: Mmol_2191.
(4) L-Serine + L-Homocysteine => L-Cystathionine. Reaction R01290. No gene is listed for this step.

Further reactions:
* S-Adenosylmethioninamine => 5'-Methylthioadenosine. S-Adenosylmethioninamine + Putrescine <=> 5'-Methylthioadenosine + Spermidine (R01920, EC 2.5.1.16). Catalysed by spermidine synthase: Mmol_1301.
* 5'-Methylthioadenosine => S-Methyl-5-thio-D-ribose 1-phosphate. 5'-Methylthioadenosine + Orthophosphate <=> Adenine + S-Methyl-5-thio-D-ribose 1-phosphate (R01402, EC 2.4.2.28). Catalysed by purine-nucleoside/S-methyl-5'-thioadenosine phosphorylase / adenosine deaminase: Mmol_0879.
* S-Methyl-5-thio-D-ribose 1-phosphate <=> S-Methyl-5-thio-D-ribulose 1-phosphate (R04420, EC 5.3.1.23). Catalysed by methylthioribose-1-phosphate isomerase: Mmol_1555.
* 5'-Methylthioadenosine => 5'-S-Methyl-5'-thioinosine. 5'-Methylthioadenosine + H2O <=> 5'-S-Methyl-5'-thioinosine + Ammonia (R09660, EC 3.5.4.31). Catalysed by 5-methylthioadenosine/S-adenosylhomocysteine deaminase: Mmol_0901.
* 5'-S-Methyl-5'-thioinosine => S-Methyl-5-thio-D-ribose 1-phosphate. 5'-S-Methyl-5'-thioinosine + Orthophosphate <=> Hypoxanthine + S-Methyl-5-thio-D-ribose 1-phosphate (R09668, EC 2.4.2.44). Catalysed by 5'-methylthioinosine phosphorylase: Mmol_1175.
* S-Inosyl-L-homocysteine => S-Adenosyl-L-homocysteine. S-Adenosyl-L-homocysteine + H2O <=> S-Inosyl-L-homocysteine + Ammonia (R00193, EC 3.5.4.28). Catalysed by 5-methylthioadenosine/S-adenosylhomocysteine deaminase: Mmol_0901.
* L-Homoserine => O-Acetyl-L-homoserine. Acetyl-CoA + L-Homoserine <=> CoA + O-Acetyl-L-homoserine (R01776, EC 2.3.1.31). Catalysed by homoserine O-acetyltransferase/O-succinyltransferase: Mmol_2244.
* 2-Oxobutanoate <=> (S)-2-Aminobutanoate. (S)-2-Aminobutanoate + 2-Oxoglutarate <=> 2-Oxobutanoate + L-Glutamate (R10991, EC 2.6.1.42). Catalysed by branched-chain amino acid aminotransferase: Mmol_1879.
* (S)-2-Aminobutanoate => gamma-L-Glutamyl-L-2-aminobutyrate. ATP + L-Glutamate + (S)-2-Aminobutanoate <=> ADP + Orthophosphate + gamma-L-Glutamyl-L-2-aminobutyrate (R10993, EC 6.3.2.2). Catalysed by glutamate---cysteine ligase: Mmol_2263.
* O-Succinyl-L-homoserine => L-Homocysteine. O-Succinyl-L-homoserine + Hydrogen sulfide <=> L-Homocysteine + Succinate (R01288, EC 2.5.1.-). Catalysed by O-succinylhomoserine sulfhydrylase: Mmol_0987.
* 3-Sulfino-L-alanine => 3-Sulfinylpyruvate. 3-Sulfino-L-alanine + 2-Oxoglutarate <=> 3-Sulfinylpyruvate + L-Glutamate (R02619, EC 2.6.1.1). Catalysed by aspartate aminotransferase: Mmol_1188.
* L-Cysteine <=> Mercaptopyruvate. L-Cysteine + 2-Oxoglutarate <=> Mercaptopyruvate + Glutamate (R00896, EC 2.6.1.1). Catalysed by aspartate aminotransferase: Mmol_1188.
* L-Cysteate <=> 3-Sulfopyruvate. L-Cysteate + 2-Oxoglutarate <=> 3-Sulfopyruvate + L-Glutamate (R02433, EC 2.6.1.1). Catalysed by aspartate aminotransferase: Mmol_1188.
* O-Phospho-L-serine <=> 3-Phosphonooxypyruvate. O-Phospho-L-serine + 2-Oxoglutarate <=> 3-Phosphonooxypyruvate + L-Glutamate (R04173, EC 2.6.1.52). Catalysed by phosphoserine aminotransferase: Mmol_0990.
* O-Phospho-L-serine => L-Cysteine. O-Phospho-L-serine + Hydrogen sulfide <=> L-Cysteine + Orthophosphate (R07274, EC 2.5.1.47). Catalysed by cysteine synthase: Mmol_0796.
* O-Acetyl-L-serine => S-Sulfo-L-cysteine. O-Acetyl-L-serine + Thiosulfate <=> S-Sulfo-L-cysteine + Acetate (R03132, EC 2.5.1.144). Catalysed by S-sulfo-L-cysteine synthase (O-acetyl-L-serine-dependent): Mmol_0705.

Modules complete in this genome:
* Cysteine biosynthesis, serine => cysteine (M00021)
